A KEGG organism pathway
Organism: Coffea arabica (coffee) (Eukaryotes > Plants > Eudicots > Madder family)
The steps and any description are KEGG's general ones. This genome's genes are matched to them by orthology.
Only part of this genome's gene assignments is listed here.

## Reactions
trans-2,3-Dehydroacyl-CoA => Acyl-CoA. Acyl-CoA + NADP+ <=> trans-2,3-Dehydroacyl-CoA + NADPH + H+ (R07162, EC 1.3.1.38). Catalysed by mitochondrial enoyl-[acyl-carrier protein] reductase / trans-2-enoyl-CoA reductase: 113728371.
trans-Hex-2-enoyl-CoA => Hexanoyl-CoA. trans-Hex-2-enoyl-CoA + NADPH + H+ <=> Hexanoyl-CoA + NADP+ (R06985, EC 1.3.1.38). Catalysed by mitochondrial enoyl-[acyl-carrier protein] reductase / trans-2-enoyl-CoA reductase: 113728371.
trans-Oct-2-enoyl-CoA => Octanoyl-CoA. Octanoyl-CoA + NADP+ <=> trans-Oct-2-enoyl-CoA + NADPH + H+ (R03776, EC 1.3.1.38). Catalysed by mitochondrial enoyl-[acyl-carrier protein] reductase / trans-2-enoyl-CoA reductase: 113728371.
trans-Dec-2-enoyl-CoA => Decanoyl-CoA. Decanoyl-CoA + NADP+ <=> trans-Dec-2-enoyl-CoA + NADPH + H+ (R04753, EC 1.3.1.38). Catalysed by mitochondrial enoyl-[acyl-carrier protein] reductase / trans-2-enoyl-CoA reductase: 113728371.
2-trans-Dodecenoyl-CoA => Lauroyl-CoA. Lauroyl-CoA + NADP+ <=> 2-trans-Dodecenoyl-CoA + NADPH + H+ (R03856, EC 1.3.1.38). Catalysed by mitochondrial enoyl-[acyl-carrier protein] reductase / trans-2-enoyl-CoA reductase: 113728371.
trans-Tetradec-2-enoyl-CoA => Tetradecanoyl-CoA. Tetradecanoyl-CoA + NADP+ <=> trans-Tetradec-2-enoyl-CoA + NADPH + H+ (R03989, EC 1.3.1.38). Catalysed by mitochondrial enoyl-[acyl-carrier protein] reductase / trans-2-enoyl-CoA reductase: 113728371.
trans-Hexadec-2-enoyl-CoA => Palmitoyl-CoA. Palmitoyl-CoA + NADP+ <=> trans-Hexadec-2-enoyl-CoA + NADPH + H+ (R01278, EC 1.3.1.38). Catalysed by mitochondrial enoyl-[acyl-carrier protein] reductase / trans-2-enoyl-CoA reductase: 113728371.
Malonyl-CoA + Very-long-chain acyl-CoA => Very-long-chain 3-oxoacyl-CoA. Very-long-chain acyl-CoA + Malonyl-CoA <=> Very-long-chain 3-oxoacyl-CoA + CO2 + CoA (R10825, EC 2.3.1.199). Catalysed by 3-ketoacyl-CoA synthase: 113709376, 113713493, 113725542, 113731278.
Very-long-chain 3-oxoacyl-CoA => Very-long-chain (3R)-3-hydroxyacyl-CoA. Very-long-chain (3R)-3-hydroxyacyl-CoA + NADP+ <=> Very-long-chain 3-oxoacyl-CoA + NADPH + H+ (R10826, EC 1.1.1.330). Catalysed by 17beta-estradiol 17-dehydrogenase / very-long-chain 3-oxoacyl-CoA reductase: 113719714.
Very-long-chain (3R)-3-hydroxyacyl-CoA => Very-long-chain trans-2,3-dehydroacyl-CoA. Very-long-chain (3R)-3-hydroxyacyl-CoA <=> Very-long-chain trans-2,3-dehydroacyl-CoA + H2O (R10827, EC 4.2.1.134). Catalysed by very-long-chain (3R)-3-hydroxyacyl-CoA dehydratase: 113709230.

The pathway described above: Fatty acid elongation - Coffea arabica (coffee)
KEGG pathway carb00062
Class: Metabolism > Lipid metabolism
